poly-hydroxy fatty acids biosynthesis

Organism: Eutrema salsugineum
Source: EsalsugineumCyc enzyme list, placed on PMN pathways by enzyme name (computationally predicted pathway/genome database)

Steps:
1. α-linolenate + NADPH + dioxygen + H+ => (9Z,12Z)-15,16-epoxyoctadeca-9,12-dienoate + NADP+ + H2O (EC 1.14.13; RXN-12139)
   enzyme: linolenate epoxidase, encoded by THHALV10022031M.G, THHALV10016078M.G, THHALV10000475M.G, THHALV10019548M.G, THHALV10007399M.G
2. (9Z,12Z)-15,16-epoxyoctadeca-9,12-dienoate + H2O => (9Z,12Z)-15,16-dihydroxyoctadeca-9,12-dienoate (EC 3.3.2.10; RXN-12140)
   no enzyme is linked to this step in the database
3. α-linolenate + dioxygen + NADPH + H+ => (12Z,15Z)-9,10-epoxyoctadeca-12,15-dienoate + NADP+ + H2O (EC 1.14.13; RXN-12137)
   enzyme: linolenate epoxidase, encoded by THHALV10022031M.G, THHALV10016078M.G, THHALV10000475M.G, THHALV10019548M.G, THHALV10007399M.G
4. (12Z,15Z)-9,10-epoxyoctadeca-12,15-dienoate + H2O => (12Z,15Z)-9,10-dihydroxyoctadeca-12,15-dienoate (EC 3.3.2.10; RXN-12141)
   no enzyme is linked to this step in the database
5. α-linolenate + dioxygen + NADPH + H+ => (9Z,15Z)-12,13-epoxy-octadeca-9,15-dienoate + NADP+ + H2O (EC 1.14.13; RXN-12138)
   enzyme: linolenate epoxidase, encoded by THHALV10022031M.G, THHALV10016078M.G, THHALV10000475M.G, THHALV10019548M.G, THHALV10007399M.G
6. (9Z,15Z)-12,13-epoxy-octadeca-9,15-dienoate + H2O => (9Z,15Z)-12,13-dihydroxyoctadeca-9,15-dienoate (EC 3.3.2.10; RXN-12142)
   no enzyme is linked to this step in the database
7. a [glycerolipid]-linoleate + 2 ferrocytochrome b5 + dioxygen + 2 H+ => a [glycerolipid]-vernolate + 2 ferricytochrome b5 + H2O (EC 1.14.18; RXN-9703)
   enzyme: linoleate 12-epoxygenase, encoded by THHALV10022031M.G, THHALV10016078M.G, THHALV10000475M.G, THHALV10019548M.G, THHALV10007399M.G
8. vernolate + NADPH + dioxygen + H+ => 9,10-12,13-diepoxyoctadecanoate + NADP+ + H2O (EC 1.14.13; RXN-12136)
   enzyme: vernolate expoxidase, encoded by THHALV10022031M.G, THHALV10016078M.G, THHALV10000475M.G, THHALV10019548M.G, THHALV10007399M.G
9. vernolate + H2O => (9Z)-12,13-dihydroxyoctadeca-9-enoate (EC 3.3.2.10; RXN-12134)
   no enzyme is linked to this step in the database
10. (9Z)-12,13-dihydroxyoctadeca-9-enoate + dioxygen + NADPH + H+ => (9Z)-12,13,17-trihydroxyoctadeca-9-enoate + NADP+ + H2O (EC 1.14.13; RXN-12135)
   no enzyme is linked to this step in the database
11. oleate + NADPH + dioxygen + H+ => 9,10-epoxystearate + NADP+ + H2O (EC 1.14.13; RXN-12143)
   enzyme: oleate epoxidase, encoded by THHALV10022031M.G, THHALV10016078M.G, THHALV10000475M.G, THHALV10019548M.G, THHALV10007399M.G

Genes (5): THHALV10022031M.G, THHALV10016078M.G, THHALV10000475M.G, THHALV10019548M.G, THHALV10007399M.G

Identifier: PWY-6710
Synonyms: free fatty acid epoxidation via a P450
Pathway class: Hydroxylated Fatty Acid Biosynthesis
Linked pathways: 9,10-epoxystearate -> cutin biosynthesis
Evidence in the reference record: experimental
References: PMID 19120447

Summary (from the reference record of this pathway):
An Arabidopsis cytochrome P450, CYP77A4, was shown to catalyze expoxidation of free fatty acids, the first one of its kind characterized in plants [PMID 19120447]. The epoxides can be further metabolized by epoxide hydrolases and fatty acid hydroxylases to diols and poly-hydroxy fatty acids. Some of the derived metabolites are cutin monomers, i.e. 18-hydroxy-9,10-epoxystearate (see cutin biosynthesis), some others have antifungal properties possibly involved in plant defense, i.e. 12,13,17-trihydroxyoctadeca-9-enoate.
